Riboflavin biosynthesis in Flavobacterium nitrogenifigens

Class: Cofactor biosynthesis. Proteins placed by automatic annotation (unreviewed entries).

Sub-pathway: 2-hydroxy-3-oxobutyl phosphate from D-ribulose 5-phosphate
Step 1 of 1: 3,4-dihydroxy-2-butanone-4-phosphate synthase (EC 4.1.99.12). Genes: ribB (SAMN06265220_10110, A0A521ABN3), ribB (SAMN06265220_1126, A0A521FGJ4), ribB (HNP37_004326, A0A7W7J277)
  D-ribulose 5-phosphate = (2S)-2-hydroxy-3-oxobutyl phosphate + formate + H(+) [RHEA:18457]

Sub-pathway: 5-amino-6-(D-ribitylamino)uracil from GTP
Step 2 of 4: diaminohydroxyphosphoribosylaminopyrimidine deaminase (EC 3.5.4.26); 5-amino-6-(5-phosphoribosylamino)uracil reductase (EC 1.1.1.193). Genes: SAMN06265220_10326 (A0A521DGJ8), HNP37_001415 (A0A7W7IVI3)
  2,5-diamino-6-hydroxy-4-(5-phosphoribosylamino)-pyrimidine + H2O + H(+) = 5-amino-6-(5-phospho-D-ribosylamino)uracil + NH4(+) [RHEA:21868]
  5-amino-6-(5-phospho-D-ribitylamino)uracil + NADP(+) = 5-amino-6-(5-phospho-D-ribosylamino)uracil + NADPH + H(+) [RHEA:17845]

Sub-pathway: riboflavin from 2-hydroxy-3-oxobutyl phosphate and 5-amino-6-(D-ribitylamino)uracil
Step 1 of 2: 6,7-dimethyl-8-ribityllumazine synthase (EC 2.5.1.78). Genes: ribH (SAMN06265220_104258, A0A521EG69), ribH (HNP37_003635, A0A7W7IZZ4)
  (2S)-2-hydroxy-3-oxobutyl phosphate + 5-amino-6-(D-ribitylamino)uracil = 6,7-dimethyl-8-(1-D-ribityl)lumazine + phosphate + 2 H2O + H(+) [RHEA:26152]
